Ribosome - Candidatus Sneabacter namystus
KEGG pathway snay03010
Organism: Candidatus Sneabacter namystus (Prokaryotes > Bacteria > Alphaproteobacteria > Sneabacter)
Projected from a reference pathway through KEGG orthologs, so not all of it need apply to this organism.
Only part of this genome's gene assignments is listed here.
Class: Genetic Information Processing > Translation

[Genes]
rplA (FZC37_02250): large subunit ribosomal protein L1 [K02863]
rplK (FZC37_02255): large subunit ribosomal protein L11 [K02867]
rplN (FZC37_02470): large subunit ribosomal protein L14 [K02874]
rplO (FZC37_02510): large subunit ribosomal protein L15 [K02876]
rplP (FZC37_02455): large subunit ribosomal protein L16 [K02878]
rplR (FZC37_02500): large subunit ribosomal protein L18 [K02881]
rplB (FZC37_02435): large subunit ribosomal protein L2 [K02886]
rplT (FZC37_01670): large subunit ribosomal protein L20 [K02887]
rplU (FZC37_02890): large subunit ribosomal protein L21 [K02888]
rplX (FZC37_02475): large subunit ribosomal protein L24 [K02895]
rpmC (FZC37_02460): large subunit ribosomal protein L29 [K02904]
rpmE (FZC37_00195): large subunit ribosomal protein L31 [K02909]
rpmF (FZC37_01050): large subunit ribosomal protein L32 [K02911]
rpmG (FZC37_01495): large subunit ribosomal protein L33 [K02913]
rpmH (FZC37_01010): large subunit ribosomal protein L34 [K02914]
rpmI (FZC37_01665): large subunit ribosomal protein L35 [K02916]
rplE (FZC37_02480): large subunit ribosomal protein L5 [K02931]
rplL (FZC37_02240): large subunit ribosomal protein L7/L12 [K02935]
rplI (FZC37_01165): large subunit ribosomal protein L9 [K02939]
rpsK (FZC37_00930): small subunit ribosomal protein S11 [K02948]
rpsM (FZC37_00935): small subunit ribosomal protein S13 [K02952]
rpsN (FZC37_02485): small subunit ribosomal protein S14 [K02954]
rpsO (FZC37_02640): small subunit ribosomal protein S15 [K02956]
rpsP (FZC37_01500): small subunit ribosomal protein S16 [K02959]
rpsQ (FZC37_02465): small subunit ribosomal protein S17 [K02961]
rpsR (FZC37_01160): small subunit ribosomal protein S18 [K02963]
rpsS (FZC37_02440): small subunit ribosomal protein S19 [K02965]
rpsB (FZC37_01020): small subunit ribosomal protein S2 [K02967]
rpsU (FZC37_00275): small subunit ribosomal protein S21 [K02970]
rpsC (FZC37_02450): small subunit ribosomal protein S3 [K02982]
rpsD (FZC37_01510): small subunit ribosomal protein S4 [K02986]
rpsF (FZC37_01155): small subunit ribosomal protein S6 [K02990]
rpsG (FZC37_02680): small subunit ribosomal protein S7 [K02992]
rpsH (FZC37_02490): small subunit ribosomal protein S8 [K02994]
rpsI (FZC37_00755): small subunit ribosomal protein S9 [K02996]
